AGORA2 Exiguobacterium undae ERR2221363: Propanoate metabolism
Organism: Exiguobacterium undae ERR2221363
5 reactions and 6 genes.

1. Acetoacetyl Coenzyme A:Acetate Coa-Transferase (AACOAT), EC 6.2.1.16
   Acetoacetate + ATP + CoA -> Acetoacetyl-CoA + AMP + Diphosphate  (cytosol)
   Genes: unknown gene and (ERR2221363.contigs.RAST.CDS.2700 or ERR2221363.contigs.RAST.CDS.1905)

2. 2-Oxobutanoate formate lyase (OBTFL), EC 2.3.1.54
   2-Oxobutanoate + CoA -> Formate + Propanoyl-CoA  (cytosol)
   Genes: ERR2221363.contigs.RAST.CDS.252

3. Phosphate acetyltransferase (PTA2), EC 2.3.1.8
   phosphate + Propanoyl-CoA -> CoA + Propanoyl phosphate  (cytosol)
   Genes: ERR2221363.contigs.RAST.CDS.740

4. Propionate kinase (PPAKr), EC 2.7.2.1
   ADP + Propanoyl phosphate <-> ATP + Propionate  (cytosol)
   Genes: ERR2221363.contigs.RAST.CDS.2643

5. Acetate Coenzyme A Ligase (ADP-Forming) (ACCOAL), EC 6.2.1.13
   ATP + CoA + Propionate -> ADP + phosphate + Propanoyl-CoA  (cytosol)
   Genes: unknown gene and ERR2221363.contigs.RAST.CDS.2632